Organism: Zoysia japonica ssp. nagirizaki
Source: MapMan bin assignment (PLAZA 5.0)

Genes assigned to this bin (4):
Zjn_sc00008.1.g02960.1.sm.mkhc, Zjn_sc00143.1.g00560.1.sm.mk, Zjn_sc00068.1.g00660.1.sm.mkhc, Zjn_sc00049.1.g04500.1.sm.mk

MapMan bin: Photosynthesis > photophosphorylation > photosystem II > repair and reassembly cycle > protease (FtsH2/8)
Identifier: 1.1.1.4.2
Parent bin: Photosynthesis > photophosphorylation > photosystem II > repair and reassembly cycle
